L-proline degradation into L-glutamate in Streptomyces nanshensis

Class: Amino-acid degradation. Proteins placed by automatic annotation (unreviewed entries).

Sub-pathway: L-glutamate from L-proline
Step 1 of 2: proline dehydrogenase (EC 1.5.5.2). Genes: AN218_14185 (A0A1E7L4S6), AN221_17825 (A0A1E7LTM3)
  L-proline + a quinone = (S)-1-pyrroline-5-carboxylate + a quinol + H(+) [RHEA:23784]
Step 2 of 2: L-glutamate gamma-semialdehyde dehydrogenase (EC 1.2.1.88). Genes: AN218_14190 (A0A1E7L4Q0), AN221_17830 (A0A1E7LSU2)
  L-glutamate 5-semialdehyde + NAD(+) + H2O = L-glutamate + NADH + 2 H(+) [RHEA:30235]
